Polypeptide chain elongation in Martinezella multihospitum

Class: Protein biosynthesis. Proteins placed by automatic annotation (unreviewed entries).

Other members. Genes: efp (GA0061103_0395, A0A1C3X8C0)
